Osmoregulated periplasmic glucan (OPG) biosynthesis in Rhizobacter gummiphilus

Class: Glycan metabolism. Proteins placed by automatic annotation (unreviewed entries).

Other members. Genes: opgD (A4W93_18775, A0A1W6LIA2), A4W93_25575 (A0A1W6LIM1)
